Quorum sensing - Mycoplasma sp. (ex Biomphalaria glabrata)
KEGG pathway myg02024
Organism: Mycoplasma sp. (ex Biomphalaria glabrata) (Prokaryotes > Bacteria > Mycoplasmatota > Mycoplasma)
Derived from the reference map by orthology, which does not show that the pathway is active here.
Class: Cellular Processes > Cellular community - prokaryotes

Quorum sensing (QS) is a regulatory system that allows bacteria to share information about cell density and adjust gene expression accordingly. All QS bacteria produce and release chemical signal molecules called autoinducers (AIs) that increase in concentration as a function of cell density. The most commonly studied AIs belong to one of the following three categories: acylated homoserine lactones, also referred to as AI-1, used by Gram-negative bacteria; peptide signals, used by Gram-positive bacteria; and AI-2, used by both Gram-negative and Gram-positive bacteria. QS can be divided into at least 4 steps: production of AIs by the bacterial cell; release of AIs, either actively or passively, into the surrounding environment; recognition of AIs by specific receptors; and leading to changes in gene regulation once they exceed a threshold concentration. The processes controlled by QS include virulence, competence, conjugation, antibiotic production, motility, sporulation, and biofilm formation.

## Genes
  ASO20_01585: hypothetical protein [K03217]
  ASO20_01270: hypothetical protein [K03075]
  ASO20_01930: hypothetical protein [K03076]
  ASO20_00665: hypothetical protein [K03110]
  ASO20_00655: hypothetical protein [K03106; EC 3.6.5.4]
